# Lysosome - Penaeus monodon (black tiger shrimp)
KEGG pathway pmoo04142
Organism: Penaeus monodon (black tiger shrimp) (Eukaryotes > Animals > other Arthropods > Crustaceans)
Derived from the reference map by orthology, which does not show that the pathway is active here.
Class: Cellular Processes > Transport and catabolism

[Genes]
- 119576831: V-type proton ATPase 116 kDa subunit a1-like isoform X1 [K02154]
- 119597279: V-type proton ATPase 116 kDa subunit a1-like isoform X1 [K02154]
- VhaSFD (119599370): V-type proton ATPase subunit H-like [K02144]
- 119595584: V-type proton ATPase subunit S1-like [K03662]
- 119577139: V-type proton ATPase 16 kDa proteolipid subunit-like [K02155]
- 119598198: V-type proton ATPase 16 kDa proteolipid subunit [K02155]
- 119596731: V-type proton ATPase 21 kDa proteolipid subunit-like [K03661]
- 119596945: V-type proton ATPase 21 kDa proteolipid subunit-like [K03661]
- Rbcn-3A (119579384): dmX-like protein 2 isoform X1 [K24155]
- Rbcn-3B (119583500): WD repeat-containing protein 7-like isoform X1 [K24738]
- 119594118: cathepsin B-like [K01363; EC 3.4.22.1]
- 119594286: LOW QUALITY PROTEIN: cathepsin B-like [K01363; EC 3.4.22.1]
- 119592897: dipeptidyl peptidase 1-like isoform X1 [K01275; EC 3.4.14.1]
